Pathway: Peroxisome - Cryobacterium sp. LW097
KEGG pathway cry04146
Organism: Cryobacterium sp. LW097 (Prokaryotes > Bacteria > Actinomycetota > Cryobacterium)
Projected from a reference pathway through KEGG orthologs, so not all of it need apply to this organism.
Class: Cellular Processes > Transport and catabolism

## Genes
* B7495_15385: acyl-CoA dehydrogenase [K00232; EC 1.3.3.6]
* B7495_06540: long-chain fatty acid--CoA ligase [K01897; EC 6.2.1.3]
* B7495_07620: long-chain fatty acid--CoA ligase [K01897; EC 6.2.1.3]
* B7495_16590: long-chain fatty acid--CoA ligase [K01897; EC 6.2.1.3]
* B7495_05230: NADH pyrophosphatase [K03426; EC 3.6.1.22]
* B7495_13880: isocitrate dehydrogenase (NADP(+)) [K00031; EC 1.1.1.42]
* B7495_03605: catalase [K03781; EC 1.11.1.6]
* B7495_08850: superoxide dismutase [K04564; EC 1.15.1.1]
* B7495_14945: superoxide dismutase [K04564; EC 1.15.1.1]
